Pathway: Benzoate degradation - Caldimonas thermodepolymerans
KEGG pathway sthm00362
Organism: Caldimonas thermodepolymerans (Prokaryotes > Bacteria > Betaproteobacteria > Caldimonas)
Genes are placed on KEGG's reference pathway by orthology. The organism may not use every step.
Class: Metabolism > Xenobiotics biodegradation and metabolism

Catechol meta-cleavage, catechol => acetyl-CoA / 4-methylcatechol => propanoyl-CoA (module M00569, complete in this genome)
1. Catechol => 2-Hydroxymuconate semialdehyde. Catechol + Oxygen <=> 2-Hydroxymuconate semialdehyde (R00816, EC 1.13.11.2). Catalysed by catechol 2,3-dioxygenase: IS481_10510.
2. 2-Hydroxymuconate semialdehyde => 2-Hydroxymuconate. 2-Hydroxymuconate semialdehyde + NAD+ + H2O <=> 2-Hydroxymuconate + NADH + H+ (R02762, EC 1.2.1.85). Catalysed by aminomuconate-semialdehyde/2-hydroxymuconate-6-semialdehyde dehydrogenase: IS481_10520.
3. 2-Hydroxymuconate <=> gamma-Oxalocrotonate (R03966, EC 5.3.2.6). Catalysed by 4-oxalocrotonate tautomerase: IS481_00975, IS481_10555.
4. gamma-Oxalocrotonate => 2-Hydroxy-2,4-pentadienoate. gamma-Oxalocrotonate <=> 2-Hydroxy-2,4-pentadienoate + CO2 (R02602, EC 4.1.1.77). Catalysed by 2-oxo-3-hexenedioate decarboxylase: dmpH (IS481_10535).
* Alternative to steps 2-4: 2-Hydroxymuconate semialdehyde => 2-Hydroxy-2,4-pentadienoate. 2-Hydroxy-2,4-pentadienoate + Formate <=> 2-Hydroxymuconate semialdehyde + H2O (R02604, EC 3.7.1.9). Catalysed by 2-hydroxymuconate-semialdehyde hydrolase: IS481_10525.
5. 2-Hydroxy-2,4-pentadienoate => 4-Hydroxy-2-oxopentanoate. 2-Hydroxy-2,4-pentadienoate + H2O <=> 4-Hydroxy-2-oxopentanoate (R02601, EC 4.2.1.80). Catalysed by 2-keto-4-pentenoate hydratase: mhpD (IS481_17690), IS481_09105; 2-oxopent-4-enoate/cis-2-oxohex-4-enoate hydratase: dmpE (IS481_10530).
6. 4-Hydroxy-2-oxopentanoate => Pyruvate + Acetaldehyde. Acetaldehyde + Pyruvate <=> 4-Hydroxy-2-oxopentanoate (R00750, EC 4.1.3.39). Catalysed by 4-hydroxy 2-oxovalerate aldolase: dmpG (IS481_17700); 4-hydroxy-2-oxovalerate/4-hydroxy-2-oxohexanoate aldolase: dmpG (IS481_10550).
7. Acetaldehyde <=> Acetyl-CoA. Acetaldehyde + CoA + NAD+ <=> Acetyl-CoA + NADH + H+ (R00228, EC 1.2.1.10). Catalysed by acetaldehyde dehydrogenase: IS481_17695; acetaldehyde/propanal dehydrogenase: IS481_10545.
8. New starting compound: 4-Methylcatechol => 2-Hydroxy-5-methyl-cis,cis-muconic semialdehyde. 4-Methylcatechol + Oxygen <=> 2-Hydroxy-5-methyl-cis,cis-muconic semialdehyde (R05295, EC 1.13.11.2). Catalysed by catechol 2,3-dioxygenase: IS481_10510.
9. 2-Hydroxy-5-methyl-cis,cis-muconic semialdehyde => 2-Hydroxy-5-methyl-cis,cis-muconate. 2-Hydroxy-5-methyl-cis,cis-muconic semialdehyde + NAD+ + H2O <=> 2-Hydroxy-5-methyl-cis,cis-muconate + NADH + H+ (R05353, EC 1.2.1.85). Catalysed by aminomuconate-semialdehyde/2-hydroxymuconate-6-semialdehyde dehydrogenase: IS481_10520.
10. 2-Hydroxy-5-methyl-cis,cis-muconate <=> 2-Oxo-5-methyl-cis-muconate (R05389, EC 5.3.2.6). Catalysed by 4-oxalocrotonate tautomerase: IS481_00975, IS481_10555.
11. 2-Oxo-5-methyl-cis-muconate => 2-Hydroxy-cis-hex-2,4-dienoate. 2-Oxo-5-methyl-cis-muconate <=> 2-Hydroxy-cis-hex-2,4-dienoate + CO2 (R05374, EC 4.1.1.77). Catalysed by 2-oxo-3-hexenedioate decarboxylase: dmpH.
* Alternative to steps 9-11: 2-Hydroxy-5-methyl-cis,cis-muconic semialdehyde => 2-Hydroxy-cis-hex-2,4-dienoate. 2-Hydroxy-5-methyl-cis,cis-muconic semialdehyde + H2O <=> Formate + 2-Hydroxy-cis-hex-2,4-dienoate (R05865, EC 3.7.1.9). Catalysed by 2-hydroxymuconate-semialdehyde hydrolase: IS481_10525.
12. 2-Hydroxy-cis-hex-2,4-dienoate => 4-Hydroxy-2-oxohexanoic acid. 2-Hydroxy-cis-hex-2,4-dienoate + H2O <=> 4-Hydroxy-2-oxohexanoic acid (R05864, EC 4.2.1.132). Catalysed by 2-oxopent-4-enoate/cis-2-oxohex-4-enoate hydratase: dmpE.
13. 4-Hydroxy-2-oxohexanoic acid => Pyruvate + Propanal. Propanal + Pyruvate <=> 4-Hydroxy-2-oxohexanoic acid (R05298, EC 4.1.3.43). Catalysed by 4-hydroxy-2-oxovalerate/4-hydroxy-2-oxohexanoate aldolase: dmpG.
14. Propanal => Propanoyl-CoA. Propanal + NAD+ + CoA <=> Propanoyl-CoA + NADH + H+ (R09097, EC 1.2.1.87). Catalysed by acetaldehyde/propanal dehydrogenase: IS481_10545.

Benzene degradation, benzene => catechol (module M00548, complete in this genome)
1. Benzene => Phenol. Benzene + Oxygen + NADH + H+ <=> Phenol + NAD+ + H2O (R10042, EC 1.14.13.244). Catalysed by phenol/toluene 2-monooxygenase (NADH) P3/A3: IS481_10490; phenol/toluene 2-monooxygenase (NADH) P1/A1: IS481_10480; phenol/toluene 2-monooxygenase (NADH) P2/A2: IS481_10485; phenol/toluene 2-monooxygenase (NADH) P4/A4: IS481_10495; phenol/toluene 2-monooxygenase (NADH) P5/A5: IS481_10500; phenol/toluene 2-monooxygenase (NADH) P0/A0: IS481_10475.
2. Phenol => Catechol. Phenol + Oxygen + NADH + H+ <=> Catechol + NAD+ + H2O (R10043, EC 1.14.13.244). Catalysed by phenol/toluene 2-monooxygenase (NADH) P3/A3: IS481_10490; phenol/toluene 2-monooxygenase (NADH) P1/A1: IS481_10480; phenol/toluene 2-monooxygenase (NADH) P2/A2: IS481_10485; phenol/toluene 2-monooxygenase (NADH) P4/A4: IS481_10495; phenol/toluene 2-monooxygenase (NADH) P5/A5: IS481_10500; phenol/toluene 2-monooxygenase (NADH) P0/A0: IS481_10475.

Further reactions
* 2-Hydroxycyclohexane-1-carbonyl-CoA => 2-Oxocyclohexane-1-carbonyl-CoA. 2-Hydroxycyclohexane-1-carbonyl-CoA + NAD+ <=> 2-Oxocyclohexane-1-carbonyl-CoA + NADH + H+ (R05582, EC 1.1.1.-). Catalysed by 2-hydroxycyclohexanecarboxyl-CoA dehydrogenase: IS481_02885.
* 2-Oxo-2,3-dihydrofuran-5-acetate => 3-Oxoadipate. 2-Oxo-2,3-dihydrofuran-5-acetate + H2O <=> 3-Oxoadipate (R02991, EC 3.1.1.24). Catalysed by 3-oxoadipate enol-lactonase: pcaD (IS481_15020).
* Cyclohexane-1-carboxylate => trans-4-Hydroxycyclohexanecarboxylate. Cyclohexane-1-carboxylate + 2 Reduced ferredoxin + Oxygen + 2 H+ <=> trans-4-Hydroxycyclohexanecarboxylate + 2 Oxidized ferredoxin + H2O (R13327, EC 1.14.15.40). Catalysed by ferredoxin, 2Fe-2S: fdx (IS481_07180).
* 3-Oxoadipate => 3-Oxoadipyl-CoA. Succinyl-CoA + 3-Oxoadipate <=> Succinate + 3-Oxoadipyl-CoA (R02990, EC 2.8.3.6). Catalysed by 3-oxoadipate CoA-transferase, alpha subunit: IS481_14990; 3-oxoadipate CoA-transferase, beta subunit: IS481_14995.
* 3-Oxoadipyl-CoA => Succinyl-CoA + Acetyl-CoA. Succinyl-CoA + Acetyl-CoA <=> CoA + 3-Oxoadipyl-CoA (R00829, EC 2.3.1.16, 2.3.1.174). Catalysed by acetyl-CoA acyltransferase: IS481_04280; 3-oxoadipyl-CoA thiolase: pcaF (IS481_15000).
* 3,4-Dihydroxybenzoate => 3-Carboxy-cis,cis-muconate. 3,4-Dihydroxybenzoate + Oxygen <=> 3-Carboxy-cis,cis-muconate (R01631, EC 1.13.11.3). Catalysed by protocatechuate 3,4-dioxygenase, alpha subunit: pcaG (IS481_02625); protocatechuate 3,4-dioxygenase, beta subunit: pcaH (IS481_02620), IS481_11895.
* 3-Carboxy-cis,cis-muconate => 2-Carboxy-2,5-dihydro-5-oxofuran-2-acetate. 2-Carboxy-2,5-dihydro-5-oxofuran-2-acetate <=> 3-Carboxy-cis,cis-muconate (R03307, EC 5.5.1.2). Catalysed by 3-carboxy-cis,cis-muconate cycloisomerase: pcaB (IS481_15025).
* 4-Hydroxybenzoate <=> 3,4-Dihydroxybenzoate. 4-Hydroxybenzoate + Oxygen + NADPH + H+ <=> 3,4-Dihydroxybenzoate + NADP+ + H2O (R01298, EC 1.14.13.2). Catalysed by p-hydroxybenzoate 3-monooxygenase: pobA (IS481_02750).
* 4-Hydroxybenzoyl-CoA => 4-Hydroxybenzoate. 4-Hydroxybenzoyl-CoA + H2O <=> 4-Hydroxybenzoate + CoA (R01301, EC 3.1.2.23). Catalysed by 4-hydroxybenzoyl-CoA thioesterase: IS481_10695.
* 3-Hydroxypimeloyl-CoA => 3-Oxopimeloyl-CoA. 3-Hydroxypimeloyl-CoA + NAD+ <=> 3-Oxopimeloyl-CoA + NADH + H+ (R05305, EC 1.1.1.35). Catalysed by 3-hydroxyacyl-CoA dehydrogenase: IS481_02830, IS481_04275, IS481_04370, IS481_09235.
* 3-Oxopimeloyl-CoA => Glutaryl-CoA. 3-Oxopimeloyl-CoA + CoA <=> Glutaryl-CoA + Acetyl-CoA (R05586, EC 2.3.1.16). Catalysed by acetyl-CoA acyltransferase: IS481_04280.
* Glutaryl-CoA => Crotonoyl-CoA. Glutaryl-CoA + Electron-transferring flavoprotein <=> Crotonoyl-CoA + Reduced electron-transferring flavoprotein + CO2 (R02488, EC 1.3.8.6). Catalysed by glutaryl-CoA dehydrogenase: IS481_13840.
* Crotonoyl-CoA => (S)-3-Hydroxybutanoyl-CoA. (S)-3-Hydroxybutanoyl-CoA <=> Crotonoyl-CoA + H2O (R03026, EC 4.2.1.17). Catalysed by enoyl-CoA hydratase: IS481_04495.
* Acetoacetyl-CoA => Acetyl-CoA. 2 Acetyl-CoA <=> CoA + Acetoacetyl-CoA (R00238, EC 2.3.1.16, 2.3.1.9). Catalysed by acetyl-CoA C-acetyltransferase: IS481_00290, IS481_02725, IS481_02835, IS481_03145, IS481_03150, IS481_04425, IS481_08635, IS481_09230, IS481_10345; acetyl-CoA acyltransferase: IS481_04280.
* 3-Hydroxybenzoate => 2,5-Dihydroxybenzoate. 3-Hydroxybenzoate + Oxygen + NADH + H+ <=> 2,5-Dihydroxybenzoate + NAD+ + H2O (R02589, EC 1.14.13.24). Catalysed by 3-hydroxybenzoate 6-monooxygenase: IS481_16040.
* 3-Sulfocatechol => 2-Hydroxymuconate. 3-Sulfocatechol + Oxygen + H2O <=> 2-Hydroxymuconate + Sulfite (R07795, EC 1.13.11.2). Catalysed by catechol 2,3-dioxygenase: IS481_10510.

Compounds on the reference map, across all species
Pyruvate; Acetyl-CoA; Oxaloacetate; Acetaldehyde; Catechol; Succinyl-CoA; Phenol; 4-Hydroxybenzoate; Benzoate; 2,3-Dihydroxybenzoate; 3,4-Dihydroxybenzoate; Acetoacetyl-CoA; Benzoyl-CoA; Glutaryl-CoA; Hydroquinone; 3-Hydroxybenzoate; 2-Hydroxy-2,4-pentadienoate; 2,5-Dihydroxybenzoate; 2-Hydroxymuconate semialdehyde; 3-Oxoadipate; Crotonoyl-CoA; Pimeloyl-CoA; (S)-3-Hydroxybutanoyl-CoA; 3-Carboxy-cis,cis-muconate; 2-Carboxy-2,5-dihydro-5-oxofuran-2-acetate; Benzene; Resorcinol; 2-Maleylacetate; 3-Oxoadipyl-CoA; Glutaconyl-1-CoA; cis,cis-Muconate; 2-Hydroxymuconate; 4-Methoxybenzoate; Benzene-1,2,4-triol; 4-Hydroxybenzoyl-CoA; gamma-Oxalocrotonate; 2-Oxo-2,3-dihydrofuran-5-acetate; 4-Hydroxy-2-oxopentanoate; 2-Pyrone-4,6-dicarboxylate; 3-Hydroxy-cis,cis-muconate; 4-Oxocyclohexanecarboxylate; cis-1,2-Dihydrobenzene-1,2-diol; 4-Carboxy-4-hydroxy-2-oxoadipate; (1E,3E)-4-Hydroxybuta-1,3-diene-1,2,4-tricarboxylate; trans-4-Hydroxycyclohexanecarboxylate; (1E)-4-Oxobut-1-ene-1,2,4-tricarboxylate; 3-Carboxy-2-hydroxymuconate semialdehyde; 4-Carboxy-2-hydroxymuconate semialdehyde; 3-Carboxy-2,5-dihydro-5-oxofuran-2-acetate; 2-Hydroxy-2-hydropyrone-4,6-dicarboxylate; Parapyruvate; 4-Methylene-2-oxoglutarate; (1R,6S)-1,6-Dihydroxycyclohexa-2,4-diene-1-carboxylate; Cyclohexa-1,5-diene-1-carbonyl-CoA; 2-Aminobenzenesulfonate; 3-Sulfocatechol; 3-Hydroxypimeloyl-CoA; 3-Oxopimeloyl-CoA; 6-Carboxyhex-2-enoyl-CoA; 6-Hydroxycyclohex-1-ene-1-carbonyl-CoA; Cyclohexa-2,5-diene-1-carbonyl-CoA; Cyclohexa-1,4-diene-1-carbonyl-CoA; Cyclohex-1-ene-1-carbonyl-CoA; 2-Hydroxycyclohexane-1-carbonyl-CoA; 2-Oxocyclohexane-1-carbonyl-CoA; 6-Oxocyclohex-1-ene-1-carbonyl-CoA; Cyclohexane-1-carboxylate; Cyclohexane-1-carbonyl-CoA; 5-Carboxy-2-pentenoyl-CoA; (S)-5-Oxo-2,5-dihydrofuran-2-acetate; 3,4-Didehydroadipyl-CoA; 3,4-Didehydroadipyl-CoA semialdehyde; 2,3-Epoxy-2,3-dihydrobenzoyl-CoA; 2,6-Dihydroxybenzoate; cis-4-Hydroxycyclohexane-1-carboxylate; 4-Oxocyclohex-2-ene-1-carboxylate; 4-Oxocyclohex-2,5-dienecarboxylate

Modules complete in this genome
* Benzene degradation, benzene => catechol (M00548)
* Catechol meta-cleavage, catechol => acetyl-CoA / 4-methylcatechol => propanoyl-CoA (M00569)

Related pathways
* Glycolysis / Gluconeogenesis; Citrate cycle (TCA cycle); Tyrosine metabolism; Phenylalanine metabolism; Chlorocyclohexane and chlorobenzene degradation; Aminobenzoate degradation; Folate biosynthesis
